2663847.3 (emmamglass/ProbioticsAndWomensHealth): Transport
Organism: Arsenicicoccus cauae
37 reactions.
The model file names no subsystems; reactions are grouped by the subsystem or pathway that their identifiers have in BiGG, VMH, KEGG or MetaCyc, so a group may be only a fragment of its pathway.

1. Cotransport of L-phenylalanine and H+ (rxn40745_c)
   2 L-Phenylalanine [extracellular] + 2 H+ [extracellular] <=> 2 L-Phenylalanine [cytosol] + 2 H+ [cytosol]

2. Riboflavin permease (rxn05224_c)
   Riboflavin [extracellular] <=> Riboflavin [cytosol]

3. Nicotinamide Transport (rxn10867_c)
   Nicotinamide [extracellular] <=> Nicotinamide [cytosol]

4. Light_rxn_2 (rxn31585_c)
   3 ADP [cytosol] + 3 Phosphate [extracellular] + 14 H+ [extracellular] <=> 3 H2O [cytosol] + 3 ATP [cytosol] + 11 H+ [cytosol]

5. sulfate transport in via proton symport (rxn05651_c), EC 2.A.53.-.-
   Sulfate [extracellular] + H+ [extracellular] <=> Sulfate [cytosol] + H+ [cytosol]

6. sulfate transport via sodium symport (rxn12811_c)
   2 Na+ [extracellular] + Sulfate [extracellular] <=> 2 Na+ [cytosol] + Sulfate [cytosol]

7. Cotransport of L-methionine and H+ (rxn47471_c)
   2 L-Methionine [extracellular] + 2 H+ [extracellular] <=> 2 L-Methionine [cytosol] + 2 H+ [cytosol]

8. calcium efflux  via ABC system (rxn05513_c), EC 3.6.3.-, 3.6.3.8, 7.2.2.h
   H2O [extracellular] + ATP [cytosol] + Ca2+ [extracellular] <=> Ca2+ [cytosol] + ADP [cytosol] + Phosphate [cytosol] + H+ [cytosol]

9. cobalt (Co+2) transport via diffusion (extracellular to periplasm) (rxn08241_c)
   Co2+ [extracellular] <=> Co2+ [cytosol]

10. Folate Transport (Plasma Membrane) (rxn29888_c)
   Folate [extracellular] <=> Folate [cytosol]

11. Chloride/Proton Antiport (rxn08233_c)
   2 Cl- [extracellular] + H+ [extracellular] <=> H+ [cytosol] + 2 Cl- [cytosol]

12. Pantothenate transport via diffusion (extracellular to periplasm) (rxn09166_c)
   PAN [extracellular] <=> PAN [cytosol]

13. Thiamine transport via diffusion (extracellular to periplasm) (rxn09300_c)
   Thiamin [extracellular] <=> Thiamin [cytosol]

14. deoxycytidine transport via diffusion (extracellular to periplasm) (rxn08317_c)
   Deoxycytidine [extracellular] <=> Deoxycytidine [cytosol]

15. Light_rxn_1 (rxn31584_c)
   2 NADPH [cytosol] + O2 [cytosol] + 14 H+ [cytosol] => 2 H2O [extracellular] + 2 NADP [cytosol] + 12 H+ [extracellular]

16. Trans-Rxnbwi-115362.Ce.Maizeexp.Val_Val (rxn05245_c)
   L-Valine [extracellular] <=> L-Valine [cytosol]

17. TRANS-RXN0-240.cp (rxn29122_c)
   BIOT [extracellular] <=> BIOT [cytosol]

18. manganese transport in via permease (no H+) (rxn08947_c)
   Mn2+ [extracellular] <=> Mn2+ [cytosol]

19. Cotransport of L-histidine and H+ (rxn44825_c)
   2 H+ [extracellular] + 2 L-Histidine [extracellular] <=> 2 H+ [cytosol] + 2 L-Histidine [cytosol]

20. adenosine transport via diffusion (extracellular to periplasm) (rxn08069_c)
   Adenosine [extracellular] <=> Adenosine [cytosol]

21. Cotransport of L-cysteine and H+ (rxn47074_c)
   2 H+ [extracellular] + 2 L-Cysteine [extracellular] <=> 2 H+ [cytosol] + 2 L-Cysteine [cytosol]

22. magnesium transport in/out via permease (no H+) (rxn05616_c), EC 1.A.35.-.-
   Mg [extracellular] <=> Mg [cytosol]

23. Vitamin B6 Transport (Plasma Membrane) (rxn13097_c)
   Pyridoxol [extracellular] <=> Pyridoxol [cytosol]

24. tryptophan uptake (rxn05222_c)
   L-Tryptophan [extracellular] <=> L-Tryptophan [cytosol]

25. L-tyrosine transport via diffusion (extracellular to periplasm) (rxn09339_c)
   L-Tyrosine [extracellular] <=> L-Tyrosine [cytosol]

26. Cotransport of L-leucine and H+ (rxn46214_c)
   2 H+ [extracellular] + 2 L-Leucine [extracellular] <=> 2 H+ [cytosol] + 2 L-Leucine [cytosol]

27. L-threonine  via sodium symport (periplasm) (rxn09306_c)
   L-Threonine [extracellular] + Na+ [extracellular] <=> L-Threonine [cytosol] + Na+ [cytosol]

28. sodium independent glutamine/arginine exchange (rxn27379_c)
   L-Arginine [extracellular] + L-Glutamine [extracellular] <=> L-Arginine [cytosol] + L-Glutamine [cytosol]

29. Cotransport of L-serine and H+ (rxn42988_c)
   2 L-Serine [extracellular] + 2 H+ [extracellular] <=> 2 L-Serine [cytosol] + 2 H+ [cytosol]

30. Cotransport of L-alanine and H+ (rxn47859_c)
   2 L-Alanine [extracellular] + 2 H+ [extracellular] <=> 2 L-Alanine [cytosol] + 2 H+ [cytosol]

31. - (rxn32502_c)
   L-Glutamate [extracellular] + L-Proline [extracellular] <=> L-Glutamate [cytosol] + L-Proline [cytosol]

32. aspartate-glutamate peroxisomal shuttle (rxn09865_c)
   L-Glutamate [extracellular] + L-Aspartate [extracellular] <=> L-Glutamate [cytosol] + L-Aspartate [cytosol]

33. Cotransport of L-glycine and H+ (rxn42058_c)
   2 Glycine [extracellular] + 2 H+ [extracellular] <=> 2 Glycine [cytosol] + 2 H+ [cytosol]

34. Trans-Rxnbwi-115362.Ce.Maizeexp.Asn_Asn (rxn05220_c)
   L-Asparagine [extracellular] <=> L-Asparagine [cytosol]

35. L-Isoleucine Transport In Via Sodium Symport (rxn05241_c)
   L-Isoleucine [extracellular] + Na+ [extracellular] <=> L-Isoleucine [cytosol] + Na+ [cytosol]

36. glucose 1-dehydrogenase (NADP) extracellular (rxn13834_c)
   NADP [cytosol] + D-Glucose [extracellular] <=> NADPH [cytosol] + H+ [cytosol] + Gluconolactone [cytosol]

37. Atp Phosphohydrolase (Polar-Amino-Acid-Importing) (rxn05151_c), EC 3.6.3.21
   L-Lysine [extracellular] + H2O [extracellular] + ATP [cytosol] => ADP [cytosol] + Phosphate [cytosol] + L-Lysine [cytosol] + H+ [cytosol]